7-cyano-7-deazaguanine biosynthesis in Algoriphagus antarcticus

Class: Purine metabolism. Proteins placed by automatic annotation (unreviewed entries).

Member: 6-carboxytetrahydropterin synthase (EC 4.1.2.50). Genes: C8N25_12669 (A0A3E0DFS4), C8N25_104194 (A0A3E0E1R5)
  7,8-dihydroneopterin 3'-triphosphate + H2O = 6-carboxy-5,6,7,8-tetrahydropterin + triphosphate + acetaldehyde + 2 H(+) [RHEA:27966]
Member: 7-carboxy-7-deazaguanine synthase (EC 4.3.99.3). Genes: queE (C8N25_12664, A0A3E0DFW8)
  6-carboxy-5,6,7,8-tetrahydropterin + H(+) = 7-carboxy-7-carbaguanine + NH4(+) [RHEA:27974]
